Upstream protein: Nek2
Organism: Mus musculus (translated from human by orthology)
Modification: phosphorylation
Evidence: text mining, prediction, high-throughput screens or automatic expansion of pathway diagrams; not curated as such by hand; the effect may be indirect
Protein name: Serine/threonine-protein kinase Nek2

Proteins and sites reported downstream:
- Eif4enif1: Ser758 [PhosphoNetworks]
- Map2k7: Ser271 [PhosphoNetworks]; Ser287 [PhosphoNetworks]
- Ndc80: Thr34 [PhosphoNetworks]
- Pkm: Thr524 [Sparser; PMID 34168996]
- Rad51ap1: Ser309 [REACH; PMID 32978522]
- Rps6ka2: Ser106 [PhosphoNetworks]
- Safb2: Ser393 [PhosphoNetworks]
- Serbp1: Ser322 [PhosphoNetworks]
- Srsf1: Thr29 [PhosphoNetworks]
- Sufu: Thr225 [Sparser; PMID 31429406]; Ser352 [Sparser; PMID 31429406]
- Zyx: Thr160 [PhosphoNetworks]; Ser269 [PhosphoNetworks]